1,6-anhydro-N-acetylmuramate degradation in Erwinia typographi

Class: Amino-sugar metabolism. Proteins placed by automatic annotation (unreviewed entries).

Member: anhydro-N-acetylmuramic acid kinase (EC 2.7.1.170). Genes: anmK (NG99_16310, A0A0A3YXN7)
  1,6-anhydro-N-acetyl-beta-muramate + ATP + H2O = N-acetyl-D-muramate 6-phosphate + ADP + H(+) [RHEA:24952]
Member: N-acetylmuramic acid 6-phosphate etherase (EC 4.2.1.126). Genes: murQ (NG99_14130, A0A0A3Z484)
  N-acetyl-D-muramate 6-phosphate + H2O = N-acetyl-D-glucosamine 6-phosphate + (R)-lactate [RHEA:26410]
